EIF5A hypusination in Desulfurococcus mucosus DSM 2162

Class: Protein modification. Proteins placed by automatic annotation (unreviewed entries).

Member: deoxyhypusine synthase (EC 2.5.1.46). Genes: dys (Desmu_0729, E8R959)
  [eIF5A protein]-L-lysine + spermidine = [eIF5A protein]-deoxyhypusine + propane-1,3-diamine [RHEA:33299]
